KBase model GCF_000009725.1: Transport
Organism: Synechocystis sp. PCC 6803
42 reactions and 39 genes.
The model file names no subsystems; reactions are grouped by the subsystem or pathway that their identifiers have in BiGG, VMH, KEGG or MetaCyc, so a group may be only a fragment of its pathway.

1. L-methionine R-oxide transport via ABC system (rxn05614_c0)
   H2O [cytosol] + ATP [cytosol] + L-methionine R-oxide [extracellular space] → ADP [cytosol] + Phosphate [cytosol] + H+ [cytosol] + L-methionine R-oxide [cytosol]
   Genes: SGL_RS17795

2. Lead (Pb+2) ABC transporter (rxn10344_c0)
   H2O [cytosol] + ATP [cytosol] + Pb [cytosol] → ADP [cytosol] + Phosphate [cytosol] + H+ [cytosol] + Pb [extracellular space]
   Genes: SGL_RS05435

3. oligopeptide-transporting ATPase (rxn05542_c0), EC 3.6.3.23, 3.A.1.5.-
   H2O [cytosol] + ATP [cytosol] + L-alanylglycine [extracellular space] → ADP [cytosol] + Phosphate [cytosol] + H+ [cytosol] + L-alanylglycine [cytosol]
   Genes: SGL_RS05330 or (SGL_RS12560 and SGL_RS15105)

4. Dipeptide transport via ABC system (ala-thr) (rxn05545_c0), EC 3.A.1.5.-
   H2O [cytosol] + ATP [cytosol] + ala-L-Thr-L [extracellular space] → ADP [cytosol] + Phosphate [cytosol] + H+ [cytosol] + ala-L-Thr-L [cytosol]
   Genes: SGL_RS05330 or (SGL_RS12560 and SGL_RS15105)

5. Dipeptide transport via ABC system (ala-glu) (rxn05541_c0), EC 3.A.1.5.-
   H2O [cytosol] + ATP [cytosol] + ala-L-glu-L [extracellular space] → ADP [cytosol] + Phosphate [cytosol] + H+ [cytosol] + ala-L-glu-L [cytosol]
   Genes: SGL_RS05330 or (SGL_RS12560 and SGL_RS15105)

6. oligopeptide-transporting ATPase (rxn05539_c0), EC 3.6.3.23, 3.A.1.5.-
   H2O [cytosol] + ATP [cytosol] + Cys-Gly [extracellular space] → ADP [cytosol] + Phosphate [cytosol] + H+ [cytosol] + Cys-Gly [cytosol]
   Genes: SGL_RS05330 or (SGL_RS12560 and SGL_RS15105)

7. Ammonia transport via diffusion (rxn05466_c0)
   NH3 [extracellular space] ⇌ NH3 [cytosol]
   Genes: SGL_RS15695 and SGL_RS16895 and SGL_RS03810

8. oligopeptide-transporting ATPase (rxn05535_c0), EC 3.6.3.23, 3.A.1.5.-
   H2O [cytosol] + ATP [cytosol] + Gly-Met [extracellular space] → ADP [cytosol] + Phosphate [cytosol] + H+ [cytosol] + Gly-Met [cytosol]
   Genes: SGL_RS05330 or (SGL_RS12560 and SGL_RS15105)

9. cytochrome oxidase bo3 (ubiquinol-8: 2.5 protons) (rxn10113_c0)
   0.5 O2 [cytosol] + 2.5 H+ [cytosol] + Ubiquinol-8 [cytosol] → H2O [cytosol] + 2.5 H+ [extracellular space] + Ubiquinone-8 [cytosol]
   Genes: (SGL_RS05015 and SGL_RS05010) or SGL_RS14620

10. oligopeptide-transporting ATPase (rxn05533_c0), EC 3.6.3.23, 3.A.1.5.-
   H2O [cytosol] + ATP [cytosol] + ala-L-asp-L [extracellular space] → ADP [cytosol] + Phosphate [cytosol] + H+ [cytosol] + ala-L-asp-L [cytosol]
   Genes: SGL_RS05330 or (SGL_RS12560 and SGL_RS15105)

11. Gly-Phe ABC transporters (rxn12850_c0), EC 3.A.1.5.-
   H2O [cytosol] + ATP [cytosol] + Gly-Phe [extracellular space] → ADP [cytosol] + Phosphate [cytosol] + H+ [cytosol] + Gly-Phe [cytosol]
   Genes: SGL_RS05330 or (SGL_RS12560 and SGL_RS15105)

12. Gly-Cys ABC transporters (rxn12848_c0), EC 3.A.1.5.-
   H2O [cytosol] + ATP [cytosol] + Gly-Cys [extracellular space] → ADP [cytosol] + Phosphate [cytosol] + H+ [cytosol] + Gly-Cys [cytosol]
   Genes: SGL_RS05330 or (SGL_RS12560 and SGL_RS15105)

13. oligopeptide-transporting ATPase (rxn05547_c0), EC 3.6.3.23, 3.A.1.5.-
   H2O [cytosol] + ATP [cytosol] + Gly-Gln [extracellular space] → ADP [cytosol] + Phosphate [cytosol] + H+ [cytosol] + Gly-Gln [cytosol]
   Genes: SGL_RS05330 or (SGL_RS12560 and SGL_RS15105)

14. iron (III) dicitrate transport via ABC system (rxn05557_c0)
   H2O [cytosol] + ATP [cytosol] + 2 Citrate [extracellular space] + fe3 [extracellular space] → ADP [cytosol] + Phosphate [cytosol] + H+ [cytosol] + 2 Citrate [cytosol] + fe3 [cytosol]
   Genes: (SGL_RS02035 and SGL_RS01945 and SGL_RS02030) or SGL_RS01935 or SGL_RS01940

15. Arsenate transporter (rxn05506_c0)
   Arsenate [cytosol] → Arsenate [extracellular space]
   Genes: SGL_RS17685

16. Gly-Try ABC transporters (rxn12851_c0), EC 3.A.1.5.-
   H2O [cytosol] + ATP [cytosol] + Gly-Tyr [extracellular space] → ADP [cytosol] + Phosphate [cytosol] + H+ [cytosol] + Gly-Tyr [cytosol]
   Genes: SGL_RS05330 or (SGL_RS12560 and SGL_RS15105)

17. Proton sodium antiport (rxn05209_c0)
   H+ [cytosol] + Na+ [extracellular space] ⇌ H+ [extracellular space] + Na+ [cytosol]
   Genes: (SGL_RS14400 and SGL_RS11825 and SGL_RS08850 and SGL_RS14155) or (SGL_RS14400 and SGL_RS11825 and SGL_RS08850 and SGL_RS14155)

18. cobalt transport in/out via permease (no H+) (rxn10474_c0)
   Co2+ [cytosol] ⇌ Co2+ [extracellular space]
   Genes: SGL_RS16695 and SGL_RS16275

19. L-methionine S-oxide transport via ABC system (rxn05613_c0)
   H2O [cytosol] + ATP [cytosol] + L-Methionine S-oxide [extracellular space] → ADP [cytosol] + Phosphate [cytosol] + H+ [cytosol] + L-Methionine S-oxide [cytosol]
   Genes: SGL_RS17795

20. chlorideion transport out via diffusion (rxn10473_c0)
   Cl- [cytosol] ⇌ Cl- [extracellular space]
   Genes: SGL_RS08170 and SGL_RS12280

21. oligopeptide-transporting ATPase (rxn05544_c0), EC 3.6.3.23, 3.A.1.5.-
   H2O [cytosol] + ATP [cytosol] + Ala-Leu [extracellular space] → ADP [cytosol] + Phosphate [cytosol] + H+ [cytosol] + Ala-Leu [cytosol]
   Genes: SGL_RS05330 or (SGL_RS12560 and SGL_RS15105)

22. glucose/mannose:H+ permease (rxn05225_c0)
   D-Glucose [extracellular space] + H+ [cytosol] + D-Mannose [cytosol] ⇌ D-Glucose [cytosol] + H+ [extracellular space] + D-Mannose [extracellular space]
   Genes: SGL_RS13045

23. oligopeptide-transporting ATPase (rxn05537_c0), EC 3.6.3.23
   H2O [cytosol] + ATP [cytosol] + gly-asp-L [extracellular space] → ADP [cytosol] + Phosphate [cytosol] + H+ [cytosol] + gly-asp-L [cytosol]
   Genes: SGL_RS05330 or (SGL_RS12560 and SGL_RS15105)

24. Fe(III)dicitrate-ABC transport (rxn05189_c0), EC 3.6.3.34, 7.2.2.r
   H2O [cytosol] + ATP [cytosol] + Fe(III)dicitrate [extracellular space] → ADP [cytosol] + Phosphate [cytosol] + H+ [cytosol] + Fe(III)dicitrate [cytosol]
   Genes: SGL_RS02035 and SGL_RS01945 and SGL_RS01935 and SGL_RS02030

25. Dipeptide transport via ABC system (gly-pro-L) (rxn05538_c0), EC 3.A.1.5.-
   H2O [cytosol] + ATP [cytosol] + gly-pro-L [extracellular space] → ADP [cytosol] + Phosphate [cytosol] + H+ [cytosol] + gly-pro-L [cytosol]
   Genes: SGL_RS05330 or (SGL_RS12560 and SGL_RS15105)

26. sulfate transport in via proton symport (rxn05651_c0), EC 2.A.53.-.-
   Sulfate [extracellular space] + H+ [extracellular space] ⇌ Sulfate [cytosol] + H+ [cytosol]
   Genes: SGL_RS15380 and SGL_RS15100 and SGL_RS06705

27. cytochrome-c oxidase (H+/e- = 2) (rxn10043_c0), EC 1.9.3.1
   0.5 O2 [cytosol] + 6 H+ [cytosol] + 2 Cytochrome c2+ [cytosol] ⇌ H2O [cytosol] + 4 H+ [extracellular space] + 2 Cytochrome c3+ [cytosol]
   Genes: SGL_RS05540 and SGL_RS09865 and SGL_RS09080 and SGL_RS09075 and SGL_RS05550 and SGL_RS05545

28. Gly-Leu ABC transporters (rxn12849_c0), EC 3.A.1.5.-
   H2O [cytosol] + ATP [cytosol] + Gly-Leu [extracellular space] → ADP [cytosol] + Phosphate [cytosol] + H+ [cytosol] + Gly-Leu [cytosol]
   Genes: SGL_RS05330 or (SGL_RS12560 and SGL_RS15105)

29. Biotin ABC transporter (rxn05223_c0)
   H2O [cytosol] + ATP [cytosol] + BIOT [extracellular space] → ADP [cytosol] + Phosphate [cytosol] + H+ [cytosol] + BIOT [cytosol]
   Genes: SGL_RS07060

30. ABC-type manganese permease complex (rxn05149_c0), EC 3.6.3.35, 3.A.1.15.-, 7.2.2.c
   H2O [cytosol] + ATP [cytosol] + Mn2+ [extracellular space] → ADP [cytosol] + Phosphate [cytosol] + Mn2+ [cytosol] + H+ [cytosol]
   Genes: SGL_RS08815 and SGL_RS08820

31. O2 transport via diffusion (rxn05468_c0)
   O2 [extracellular space] ⇌ O2 [cytosol]

32. Dipeptide transport via ABC system (gly-glu) (rxn05534_c0)
   H2O [cytosol] + ATP [cytosol] + gly-glu-L [extracellular space] → ADP [cytosol] + Phosphate [cytosol] + H+ [cytosol] + gly-glu-L [cytosol]
   Genes: SGL_RS05330 or (SGL_RS12560 and SGL_RS15105)

33. oligopeptide-transporting ATPase (rxn05540_c0), EC 3.6.3.23, 3.A.1.5.-
   H2O [cytosol] + ATP [cytosol] + Ala-Gln [extracellular space] → ADP [cytosol] + Phosphate [cytosol] + H+ [cytosol] + Ala-Gln [cytosol]
   Genes: SGL_RS05330 or (SGL_RS12560 and SGL_RS15105)

34. Dipeptide transport via ABC system (met-ala) (rxn05536_c0), EC 3.A.1.5.-
   H2O [cytosol] + ATP [cytosol] + met-L-ala-L [extracellular space] → ADP [cytosol] + Phosphate [cytosol] + H+ [cytosol] + met-L-ala-L [cytosol]
   Genes: SGL_RS05330 or (SGL_RS12560 and SGL_RS15105)

35. Dipeptide transport via ABC system (gly-asn) (rxn05546_c0), EC 3.A.1.5.-
   H2O [cytosol] + ATP [cytosol] + gly-asn-L [extracellular space] → ADP [cytosol] + Phosphate [cytosol] + H+ [cytosol] + gly-asn-L [cytosol]
   Genes: SGL_RS05330 or (SGL_RS12560 and SGL_RS15105)

36. oligopeptide-transporting ATPase (rxn05543_c0), EC 3.6.3.23, 3.A.1.5.-
   H2O [cytosol] + ATP [cytosol] + Ala-His [extracellular space] → ADP [cytosol] + Phosphate [cytosol] + H+ [cytosol] + Ala-His [cytosol]
   Genes: SGL_RS05330 or (SGL_RS12560 and SGL_RS15105)

37. CO2 transporter via diffusion (rxn05467_c0)
   CO2 [extracellular space] ⇌ CO2 [cytosol]

38. transport of 4-hydroxybenzyl alcohol [extraorganism-cytosol](passive) (rxn12376_c0)
   4-Hydroxy-benzylalcohol [cytosol] → 4-Hydroxy-benzylalcohol [extracellular space]

39. Copper transport via ABC system (rxn10481_c0)
   H2O [cytosol] + ATP [cytosol] + Cu2+ [extracellular space] → ADP [cytosol] + Phosphate [cytosol] + Cu2+ [cytosol] + H+ [cytosol]
   Genes: SGL_RS05435 and SGL_RS12475

40. Copper-transporting ATPase (rxn05528_c0), EC 3.6.3.-, 3.6.3.4, 3.A.3.-.-
   H2O [cytosol] + ATP [cytosol] + Cu2+ [cytosol] → ADP [cytosol] + Phosphate [cytosol] + Cu2+ [extracellular space] + H+ [cytosol]
   Genes: SGL_RS05435 and SGL_RS12475

41. Mg2+-importing ATPase (rxn10571_c0), EC 3.6.3.2, 7.2.2.m
   H2O [cytosol] + ATP [cytosol] + Mg [extracellular space] → ADP [cytosol] + Phosphate [cytosol] + H+ [cytosol] + Mg [cytosol]

42. magnesium transport in/out via permease (no H+) (rxn05616_c0), EC 1.A.35.-.-
   Mg [cytosol] ⇌ Mg [extracellular space]
   Genes: SGL_RS16695 and SGL_RS16275

Genes: SGL_RS17795, SGL_RS05435, SGL_RS05330, SGL_RS12560, SGL_RS15105, SGL_RS12475, SGL_RS15695, SGL_RS16895, SGL_RS03810, SGL_RS05015, SGL_RS05010, SGL_RS14620, SGL_RS02035, SGL_RS01945, SGL_RS02030, SGL_RS01935, SGL_RS01940, SGL_RS17685, SGL_RS14400, SGL_RS11825, SGL_RS08850, SGL_RS14155, SGL_RS16695, SGL_RS16275, SGL_RS08170, SGL_RS12280, SGL_RS13045, SGL_RS15380, SGL_RS15100, SGL_RS06705, SGL_RS05540, SGL_RS09865, SGL_RS09080, SGL_RS09075, SGL_RS05550, SGL_RS05545, SGL_RS07060, SGL_RS08815, SGL_RS08820